Organism: Dioscorea dumetorum
Source: MapMan bin assignment (PLAZA 5.0)

Alpha subcomplex (17):
DDU002G0555, DDU002G0620, DDU256G0318, DDU274G0102, DDU330G0030, DDU386G0018, DDU413G0006, DDU526G0167, DDU597G0001, DDU606G0012, DDU613G0713, DDU656G0003, DDU689G0035, DDU734G0004, DDU753G0021, DDU807G0011, DDU827G0012

Carbonic anhydrase component (3):
DDU479G0245, DDU272G0186, DDU732G0068

Component CAL (3):
DDU049G0200 DDU677G0007 DDU680G0009

Beta subcomplex (15):
DDU501G0067, DDU613G0379, DDU407G0644, DDU179G0011, DDU748G0012, DDU314G0417, DDU311G0010, DDU739G0225, DDU570G0007, DDU227G0006, DDU273G0078, DDU593G0003, DDU613G0249, DDU181G0009, DDU002G0303

Component NduFS4 (1):
DDU801G0436

Component NduFS5 (1):
DDU256G0694

Component NduFS6 (2):
DDU002G0401, DDU734G0002

Component NDUFC1 (2):
DDU444G0007, DDU442G0011

Component NDUFC2 (1):
DDU509G0113

Component P1 (1):
DDU693G0516

Component P2 (2):
DDU165G0018, DDU556G0125

MapMan bin: Cellular respiration > oxidative phosphorylation > NADH dehydrogenase complex > non-core modules
Identifier: 2.4.1.4
Parent bin: Cellular respiration > oxidative phosphorylation > NADH dehydrogenase complex
Child terms with annotated genes: Cellular respiration > oxidative phosphorylation > NADH dehydrogenase complex > non-core modules > alpha subcomplex (17); Cellular respiration > oxidative phosphorylation > NADH dehydrogenase complex > non-core modules > carbonic anhydrase component (gamma-CA) (3); Cellular respiration > oxidative phosphorylation > NADH dehydrogenase complex > non-core modules > component CAL (3); Cellular respiration > oxidative phosphorylation > NADH dehydrogenase complex > non-core modules > beta subcomplex (15); Cellular respiration > oxidative phosphorylation > NADH dehydrogenase complex > non-core modules > component NduFS4 (1); Cellular respiration > oxidative phosphorylation > NADH dehydrogenase complex > non-core modules > component NduFS5 (1); Cellular respiration > oxidative phosphorylation > NADH dehydrogenase complex > non-core modules > component NduFS6 (2); Cellular respiration > oxidative phosphorylation > NADH dehydrogenase complex > non-core modules > component NDUFC1 (2); Cellular respiration > oxidative phosphorylation > NADH dehydrogenase complex > non-core modules > component NDUFC2 (1); Cellular respiration > oxidative phosphorylation > NADH dehydrogenase complex > non-core modules > component P1 (1); Cellular respiration > oxidative phosphorylation > NADH dehydrogenase complex > non-core modules > component P2 (2)
